Organism: Balaenoptera musculus. Proteins placed by automatic annotation (unreviewed entries).

Sub-pathway: thiamine diphosphate from thiamine
Step 1 of 1. Genes: TPK1 (A0A8B8YD67)
  thiamine + UTP = thiamine diphosphate + UMP + H(+) [RHEA:79423]

Pathway: thiamine diphosphate biosynthesis (cofactor biosynthesis) in Balaenoptera musculus.
